1307443.5 (emmamglass/PATHGENN): Glyoxylate and dicarboxylate metabolism
Organism: Fusobacterium hwasookii ChDC F206
5 reactions and 5 genes.
The model file names no subsystems; reactions are grouped by the subsystem or pathway that their identifiers have in BiGG, VMH, KEGG or MetaCyc, so a group may be only a fragment of its pathway.
Gene identifiers with a prefix, such as tos:Theos_1375, appear to be sequence matches in KEGG and can belong to other species.

reaction | equation | compartment | EC | gene rule | PMID
rxn33328_c: Nad+ Oxidoreductase | NAD + Formate -> NADH + CO2 | cytosol | 1.17.1.9, 1.2.1.2 | tos:Theos_1375 | -
rxn35247_c: Phosphoglycolate Phosphatase, Glyoxysomal | 2-Phosphoglycolate + H2O -> Phosphate + Glycolate | cytosol | 3.1.3.18 | ruk:A4V00_10210 | -
rxn34300_c: Glycolate dehydrogenase (NAD) | Glycolate + NAD <-> Glyoxalate + NADH + H+ | cytosol | 1.1.1.26, 1.1.1.29, 1.1.99.14 | fhw:RN87_06905 | -
rxn16825_c: (2S)-ethylmalonyl-CoA epimerase | Ethylmalonyl-CoA <-> (2R)-ethylmalonyl-CoA | cytosol | 5.1.99.1 | vil:CFK37_07065 | -
rxn01305_c: 1,2-Ethanediol:Nad+ Oxidoreductase | 1,2-Ethanediol + NAD <-> NADH + H+ + Glycolaldehyde | cytosol | 1.1.1.77 | fpd:CTM68_03905 | -